Organism: Victivallis vadensis. Proteins placed by automatic annotation (unreviewed entries).

Sub-pathway: 2-hydroxy-3-oxobutyl phosphate from D-ribulose 5-phosphate
Step 1 of 1: 3,4-dihydroxy-2-butanone-4-phosphate synthase (EC 4.1.99.12). Genes: C8D82_101199 (A0A2U1BBJ9)
  D-ribulose 5-phosphate = (2S)-2-hydroxy-3-oxobutyl phosphate + formate + H(+) [RHEA:18457]
Step 1 of 1: 3,4-dihydroxy-2-butanone-4-phosphate synthase (EC 4.1.99.12); GTP cyclohydrolase II (EC 3.5.4.25). Genes: ribBA (C8D82_10396, A0A2U1B993)
  D-ribulose 5-phosphate = (2S)-2-hydroxy-3-oxobutyl phosphate + formate + H(+) [RHEA:18457]
  GTP + 4 H2O = 2,5-diamino-6-hydroxy-4-(5-phosphoribosylamino)-pyrimidine + formate + 2 phosphate + 3 H(+) [RHEA:23704]

Sub-pathway: 5-amino-6-(D-ribitylamino)uracil from GTP
Step 2 of 4: diaminohydroxyphosphoribosylaminopyrimidine deaminase (EC 3.5.4.26); 5-amino-6-(5-phosphoribosylamino)uracil reductase (EC 1.1.1.193). Genes: C8D82_11388 (A0A2U1AYV9)
  2,5-diamino-6-hydroxy-4-(5-phosphoribosylamino)-pyrimidine + H2O + H(+) = 5-amino-6-(5-phospho-D-ribosylamino)uracil + NH4(+) [RHEA:21868]
  5-amino-6-(5-phospho-D-ribitylamino)uracil + NADP(+) = 5-amino-6-(5-phospho-D-ribosylamino)uracil + NADPH + H(+) [RHEA:17845]

Sub-pathway: riboflavin from 2-hydroxy-3-oxobutyl phosphate and 5-amino-6-(D-ribitylamino)uracil
Step 1 of 2: 6,7-dimethyl-8-ribityllumazine synthase (EC 2.5.1.78). Genes: ribH (C8D82_11391, A0A2U1AYX1)
  (2S)-2-hydroxy-3-oxobutyl phosphate + 5-amino-6-(D-ribitylamino)uracil = 6,7-dimethyl-8-(1-D-ribityl)lumazine + phosphate + 2 H2O + H(+) [RHEA:26152]

Pathway: riboflavin biosynthesis (cofactor biosynthesis) in Victivallis vadensis.
